Organism: Oryza barthii
Source: ObarthiiCyc enzyme list, placed on PMN pathways by enzyme name (computationally predicted pathway/genome database)

Reactions in order:
1. glycerone phosphate + D-glyceraldehyde 3-phosphate <=> β-D-fructofuranose 1,6-bisphosphate (EC 4.1.2.13)
   enzyme: fructose-bisphosphate aldolase, encoded by OBART08G01390, OBART06G20650, OBART12G04240, OBART09G00650, OBART01G01180, OBART10G03380, OBART05G15800, OBART01G41010, OBART11G04480
   follows step 9
2. β-D-fructofuranose 1,6-bisphosphate + H2O => β-D-fructofuranose 6-phosphate + phosphate (EC 3.1.3.11; location: periplasm (sensu Gram-negative Bacteria), cytosol)
   enzyme: fructose-1,6-bisphosphatase, encoded by OBART03G11840, OBART06G23880, OBART05G17990, OBART01G38440
3. β-D-fructofuranose 6-phosphate + D-glyceraldehyde 3-phosphate <=> D-erythrose 4-phosphate + D-xylulose 5-phosphate (EC 2.2.1.1)
   enzyme: transketolase, encoded by OBART06G02080, OBART04G05610
4. D-xylulose 5-phosphate <=> D-ribulose 5-phosphate (EC 5.1.3.1)
   enzyme: ribulose-phosphate 3-epimerase, encoded by OBART03G05160, OBART09G15640
   follows step 12
5. D-ribulose 5-phosphate + ATP => H+ + D-ribulose-1,5-bisphosphate + ADP (EC 2.7.1.19)
   enzyme: phosphoribulokinase, encoded by OBART04G23780, OBART02G28980
   follows step 13
6. D-ribulose-1,5-bisphosphate + CO2 + H2O => 2 3-phospho-D-glycerate + 2 H+ (EC 4.1.1.39)
   enzyme: ribulose bisphosphate carboxylase, encoded by OBART11G15750, OBART11G15800, OBART08G07740, OBART12G08310, OBART12G09080, OBART12G09090, OBART02G04070
7. 3-phospho-D-glycerate + ATP <=> 3-phospho-D-glyceroyl phosphate + ADP (EC 2.7.2.3)
   enzyme: phosphoglycerate kinase, encoded by OBART06G24150, OBART06G24180, OBART01G34030, OBART10G11460, OBART05G21520, OBART02G05280
8. 3-phospho-D-glyceroyl phosphate + NADPH + H+ => D-glyceraldehyde 3-phosphate + phosphate + NADP+ (EC 1.2.1.13)
   enzyme: glyceraldehyde-3-phosphate dehydrogenase, encoded by OBART08G01630, OBART03G02340, OBART06G24030, OBART04G14870, OBART04G16690, OBART02G05420, OBART02G23040
9. D-glyceraldehyde 3-phosphate <=> glycerone phosphate (EC 5.3.1.1)
   enzyme: triose-phosphate isomerase, encoded by OBART01G03110, OBART09G17680, OBART01G36780
10. D-sedoheptulose 1,7-bisphosphate <=> glycerone phosphate + D-erythrose 4-phosphate (EC 4.1.2.13)
   no enzyme is linked to this step in the database
11. H2O + D-sedoheptulose 1,7-bisphosphate => D-sedoheptulose 7-phosphate + phosphate (EC 3.1.3.37)
   enzyme: sedoheptulose bisphosphatase, encoded by OBART04G05070
12. D-sedoheptulose 7-phosphate + D-glyceraldehyde 3-phosphate <=> D-ribose 5-phosphate + D-xylulose 5-phosphate (EC 2.2.1.1)
   enzyme: transketolase, encoded by OBART06G02080, OBART04G05610
13. D-ribose 5-phosphate <=> D-ribulose 5-phosphate (EC 5.3.1.6)
   enzyme: ribose-5-phosphate isomerase, encoded by OBART03G36290, OBART07G04870, OBART04G07100, OBART01G27000

Genes (44): OBART08G01390, OBART06G20650, OBART12G04240, OBART09G00650, OBART01G01180, OBART10G03380, OBART05G15800, OBART01G41010, OBART11G04480, OBART03G11840, OBART06G23880, OBART05G17990, OBART01G38440, OBART06G02080, OBART04G05610, OBART03G05160, OBART09G15640, OBART04G23780, OBART02G28980, OBART11G15750, OBART11G15800, OBART08G07740, RBCS, OBART06G24150, OBART06G24180, OBART01G34030, OBART10G11460, OBART05G21520, OBART02G05280, OBART08G01630, OBART03G02340, OBART06G24030, OBART04G14870, OBART04G16690, OBART02G05420, OBART02G23040, OBART01G03110, OBART09G17680, OBART01G36780, OBART04G05070, OBART03G36290, OBART07G04870, OBART04G07100, OBART01G27000

This is the pathway Calvin-Benson-Bassham cycle

Identifier: CALVIN-PWY
Synonyms: photosynthetic dark reactions; photosynthetic CO2 fixation; reductive pentose phosphate pathway; Calvin cycle; photosynthesis - dark reaction; carbon fixation; Calvin-Benson cycle
Pathway class: Autotrophic CO2 Fixation; Sugar Biosynthesis
Part of: oxygenic photosynthesis
Evidence in the reference record: computational

Summary (from the reference record of this pathway):
General Information: Rubisco (ribulose bisphosphate carboxylase/oxygenase) is a bifunctional enzyme that catalyzes both the carboxylation and oxygenation of D-ribulose-1,5-bisphosphate (RuBP). The carboxylation process is generally known as CO2 fixation (this pathway) whereas the oxygenation process is known as photorespiration (photorespiration). This pathway is the only pathway in plants that can catalyze the net fixation of CO2. Indeed, globally through the action of the metabolic process, three molecules CO2 are combined along with one Pi into a three-carbon sugar phosphate (D-glyceraldehyde 3-phosphate and glycerone phosphate, which interconvert and are also known as triose-P). This cycle occurs in the stroma of the chloroplasts. It is composed of 13 reactions catalyzed by 11 enzymes. The pathway has three distinct phases: (i) one of the major steps of the pathway is the carboxylation of RuBP by Rubisco into two molecules of 3-phospho-D-glycerate; (ii) the reduction of 3-phospho-D-glycerate into triose-P; and (iii) the regeneration of the primary acceptor RuBP. As a result, it takes three turns of the cycle to generate one net molecule of triose-P. This triose-P can have several fates: it can be used (i) to generate more RuBP (five turns of the cycle will generate an additional RuBP molecule if triose-P is reinvested); (ii) to produce starch in the chloroplast (see starch biosynthesis); (iii) to produce sucrose (see PWYQT-4428); or (iv) to be converted into 3-phospho-D-glycerate, thereby generating ATP and reductant [NAD(P)H] (Note: the latter two conversions occur in the cytosol and require triose-P to be exported from the chloroplast via the phosphate translocator in exchange from Pi from the cytosol). The Calvin cycle has many regulatory points of control, some of which are reviewed in. Three factors will be noted here that determine the rate of cycling of the pathway: (i) the rate of utilization of triose-P for the synthesis of carbohydrates and other compounds, (ii) light by way of the electron transport at the level of the redox regulation by the thioredoxin system, the modulation of enzymatic activity by NADPH and ATP, and changes in stromal pH and Mg2+; and (iii) the regulation of Rubisco by CO2 (of which the regulation by CPDQT-10 is an element; see CA1P biosynthesis).
